Organism: Perca flavescens. Proteins placed by automatic annotation (unreviewed entries).

Member: cholesterol monooxygenase (side-chain-cleaving) (EC 1.14.15.6). Genes: EPR50_G00088500 (A0A484D2F7)
  6 reduced [adrenodoxin] + cholesterol + 3 O2 + 6 H(+) = 4-methylpentanal + pregnenolone + 6 oxidized [adrenodoxin] + 4 H2O [RHEA:35739]

Pathway: C21-steroid hormone metabolism (lipid metabolism) in Perca flavescens.
